Prephenate biosynthesis in Candidatus Vesicomyidisocius calyptogenae

Class: Metabolic intermediate biosynthesis. Proteins placed by automatic annotation (unreviewed entries).

Sub-pathway: prephenate from chorismate
Step 1 of 1: chorismate mutase (EC 5.4.99.5); prephenate dehydratase (EC 4.2.1.51). Genes: pheA (COSY_0579, A5CWH8)
  chorismate = prephenate [RHEA:13897]
  prephenate + H(+) = 3-phenylpyruvate + CO2 + H2O [RHEA:21648]
